Tetrahydrobiopterin biosynthesis in Eudromia elegans

Class: Cofactor biosynthesis. Proteins placed by automatic annotation (unreviewed entries).

Other members. Genes: Pts (EUDELE_R04523, A0A7K7VBY7)
